Organism: Rattus rattus
Source: Rat Genome Database Pathway Ontology annotations
Evidence codes: ISO sequence orthology

Genes annotated directly: ISO from SMPDB (29):
Abat, Acaa2, Acad8, Acadm, Acads, Acadsb, Acat1, Aldh2, Aldh6a1, Auh, Bcat1, Bckdha, Bckdhb, Dbt, Dld, Echs1, Hibadh, Hibch, Hmgcl, Hmgcs2, Hsd17b10, Ivd, Mccc1, Mccc2, Mcee,
Mmut, Oxct1, Pcca, Pccb

Pathway: 3-hydroxy-3-methylglutaryl-CoA lyase deficiency pathway
A rare autosomal condition resulting from alterations in several metabolic pathways and due to defects in the HMGCL gene.
Identifier: PW:0002323
Parent terms: is a inborn error of amino acid metabolism pathway
